# Cellular respiration > oxidative phosphorylation > cytochrome c reductase complex > component cytochrome c1

Organism: Tarenaya hassleriana
Source: MapMan bin assignment (PLAZA 5.0)

Genes assigned to this bin (3):
- THA.LOC104805337
- THA.LOC104823974
- THA.LOC104825301

Identifier: 2.4.3.2
Parent bin: Cellular respiration > oxidative phosphorylation > cytochrome c reductase complex
